# Ndc1
Organism: Mus musculus (translated from human by orthology)
Evidence: text mining, prediction, high-throughput screens or automatic expansion of pathway diagrams; not curated as such by hand
Identifier: Q8VCB1
Protein name: Nucleoporin NDC1

Text-mined or predicted regulation:
- E2f4 (Transcription factor E2F4) regulates transcription of Ndc1 [HTRIdb, PAZAR, DoRothEA confidence D; PMID 17531812]
- Hif1a (Hypoxia-inducible factor 1-alpha) regulates transcription of Ndc1 [HTRIdb, PAZAR, DoRothEA confidence D; PMID 19828020]
- Transcription factors without a cited paper, each regulates transcription of Ndc1: Cebpa, Egr1, Fos, Gata2, Gata3, Mitf, Spi1, Stat1, Vdr [PAZAR, DoRothEA confidence D]; Cebpb, E2f6, Ep300, Fosl2, Foxa2, Hdac2, Hey1, Hnf4g, Jund, Max, Myc, Rad21, Rxra, Smc3, Sp1, Tal1, Tcf4, Usf1, Usf2 [ENCODE-distal]; Ctcf [ARACNe-GTEx, ENCODE-distal, PAZAR, DoRothEA confidence D]; E2f2 [ARACNe-GTEx, RegNetwork, TRED, DoRothEA confidence D]; Elf1, Six5 [ENCODE-proximal]; Ets1 [ENCODE-proximal, PAZAR, DoRothEA confidence D]; Foxa1, Hnf4a [ENCODE-distal, PAZAR, DoRothEA confidence D]; Snapc4 [ReMap, DoRothEA confidence D]; Thap11 [HOCOMOCO, ReMap, DoRothEA confidence C]